Caffeine metabolism - Lonchura striata (white-rumped munia)
KEGG pathway lsr00232
Organism: Lonchura striata (white-rumped munia) (Eukaryotes > Animals > Birds > Passeriformes)
The steps and any description are KEGG's general ones. This genome's genes are matched to them by orthology.
Class: Metabolism > Biosynthesis of other secondary metabolites

Reactions
1-Methylxanthine => 1-Methyluric acid. 1-Methylxanthine + H2O + Oxygen <=> 1-Methyluric acid + Hydrogen peroxide (R07942, EC 1.17.3.2). Catalysed by xanthine dehydrogenase/oxidase: XDH (110473976).
1,3,7-Trimethyluric acid => 3,6,8-Trimethylallantoin. 1,3,7-Trimethyluric acid + Oxygen + 2 H2O <=> 3,6,8-Trimethylallantoin + CO2 + Hydrogen peroxide (R07981, EC 1.7.3.3). Catalysed by urate oxidase: 110468816.
1,7-Dimethylxanthine <=> 5-Acetylamino-6-formylamino-3-methyluracil (R07940, EC 2.3.1.5). Catalysed by arylamine N-acetyltransferase: 110476354, 110476355, 110476356.
1,7-Dimethylxanthine => 1,7-Dimethyluric acid. 1,7-Dimethylxanthine + Oxygen + H2O <=> 1,7-Dimethyluric acid + Hydrogen peroxide (R07977, EC 1.17.3.2). Catalysed by xanthine dehydrogenase/oxidase: XDH.
Theobromine => 3,7-Dimethyluric acid. Theobromine + H2O + Oxygen <=> 3,7-Dimethyluric acid + Hydrogen peroxide (R07978, EC 1.17.3.2). Catalysed by xanthine dehydrogenase/oxidase: XDH.
7-Methylxanthine => 7-Methyluric acid. 7-Methylxanthine + Oxygen + H2O <=> 7-Methyluric acid + Hydrogen peroxide (R07979, EC 1.17.3.2). Catalysed by xanthine dehydrogenase/oxidase: XDH.
